Pyruvate metabolism in Hymenobacter psychrotolerans DSM 18569
Subsystem of EMBL GEMs Hymenobacter psychrotolerans DSM 18569, a genome-scale metabolic model of Hymenobacter psychrotolerans DSM 18569. It holds 7 reactions and 7 genes.
The model file names no subsystems; reactions are grouped by the subsystem or pathway that their identifiers have in BiGG, VMH, KEGG or MetaCyc, so a group may be only a fragment of its pathway.

- Acetate + ATP ⇌ Acetyl phosphate + ADP in the cytosol. Acetate kinase (EC 2.7.2.15), encoded by WP_073282332.1.
- Acetyl-CoA + Phosphate ⇌ Acetyl phosphate + CoA in the cytosol. Phosphotransacetylase (EC 2.3.1.8), encoded by WP_073282613.1.
- Acetate + ATP + CoA → Acetyl-CoA + AMP + Diphosphate in the cytosol. Acetyl-CoA synthetase (EC 6.2.1.1), encoded by WP_073281716.1.
- Acetol + H+ + NADPH → (S)-Propane-1,2-diol + NADP+ in the cytosol. Aldose reductase (acetol), no gene assigned.
- FAD + L-Malate → FADH2 + Oxaloacetate in the cytosol. (S)-Malate:(acceptor) oxidoreductase (EC 1.1.5.4), encoded by WP_073287663.1.
- D-Lactate + NAD+ ⇌ H+ + NADH + Pyruvate in the cytosol. D-lactate dehydrogenase (EC 1.1.1.28), encoded by WP_073281625.1.
- CoA + H+ + Pyruvate + Flavodoxin (oxidized) - obsolete → Acetyl-CoA + CO2 + Flavodoxin (reduced) - obsolete in the cytosol. Pyruvate flavodoxin oxidoreductase (EC 1.2.7.-, 1.2.7.1), encoded by WP_073280763.1 and WP_084548821.1.